AGORA2 Eggerthella lenta 14A: Exchange/demand reaction
Organism: Eggerthella lenta 14A
111 reactions and 206 genes.

reaction | equation | compartment | EC | gene rule | PMID
Demand for ATP, Cytosolic | ATP + H2O → ADP + H+ + phosphate | cytosol | - | - | -
DNA replication | → DNA replication | cytosol | - | (Eggerthella_lenta_14A.CDS.176 or Eggerthella_lenta_14A.CDS.176_CDS) and (Eggerthella_lenta_14A.CDS.2957 or Eggerthella_lenta_14A.CDS.2957_CDS) and unknown gene and (Eggerthella_lenta_14A.CDS.3301 or Eggerthella_lenta_14A.CDS.3301_CDS) and unknown gene and (Eggerthella_lenta_14A.CDS.3293_CDS or Eggerthella_lenta_14A.CDS.3293) and (Eggerthella_lenta_14A.CDS.3356_CDS or Eggerthella_lenta_14A.CDS.3356) and (Eggerthella_lenta_14A.CDS.198 or Eggerthella_lenta_14A.CDS.198_CDS) and (Eggerthella_lenta_14A.CDS.3360 or Eggerthella_lenta_14A.CDS.3360_CDS) and unknown gene and (Eggerthella_lenta_14A.CDS.2845_CDS or Eggerthella_lenta_14A.CDS.2845) and (Eggerthella_lenta_14A.CDS.177 or Eggerthella_lenta_14A.CDS.177_CDS) and (Eggerthella_lenta_14A.CDS.3211_CDS or Eggerthella_lenta_14A.CDS.3211) and unknown gene and (Eggerthella_lenta_14A.CDS.138_CDS or Eggerthella_lenta_14A.CDS.138) and (Eggerthella_lenta_14A.CDS.1703_CDS or Eggerthella_lenta_14A.CDS.1703) and (Eggerthella_lenta_14A.CDS.1932 or Eggerthella_lenta_14A.CDS.1932_CDS or Eggerthella_lenta_14A.CDS.1654 or Eggerthella_lenta_14A.CDS.1654_CDS) and (Eggerthella_lenta_14A.CDS.2558 or Eggerthella_lenta_14A.CDS.2558_CDS) and (Eggerthella_lenta_14A.CDS.3098 or Eggerthella_lenta_14A.CDS.3098_CDS) and unknown gene and (Eggerthella_lenta_14A.CDS.3357 or Eggerthella_lenta_14A.CDS.3357_CDS) and (Eggerthella_lenta_14A.CDS.3361 or Eggerthella_lenta_14A.CDS.3361_CDS) and (Eggerthella_lenta_14A.CDS.2849 or Eggerthella_lenta_14A.CDS.2152 or Eggerthella_lenta_14A.CDS.2152_CDS or Eggerthella_lenta_14A.CDS.1815_CDS or Eggerthella_lenta_14A.CDS.2899_CDS or Eggerthella_lenta_14A.CDS.2899 or Eggerthella_lenta_14A.CDS.1815 or Eggerthella_lenta_14A.CDS.2849_CDS) | -
Protein biosynthesis | → Protein biosynthesis | cytosol | - | (Eggerthella_lenta_14A.CDS.1497_CDS or Eggerthella_lenta_14A.CDS.1497) and (Eggerthella_lenta_14A.CDS.2579 or Eggerthella_lenta_14A.CDS.2579_CDS) and (Eggerthella_lenta_14A.CDS.1503_CDS or Eggerthella_lenta_14A.CDS.1503) and unknown gene and (Eggerthella_lenta_14A.CDS.2372_CDS or Eggerthella_lenta_14A.CDS.2372) and (Eggerthella_lenta_14A.CDS.88_CDS or Eggerthella_lenta_14A.CDS.88) and (Eggerthella_lenta_14A.CDS.1492 or Eggerthella_lenta_14A.CDS.1492_CDS) and (Eggerthella_lenta_14A.CDS.825 or Eggerthella_lenta_14A.CDS.825_CDS) and (Eggerthella_lenta_14A.CDS.2844 or Eggerthella_lenta_14A.CDS.2844_CDS) and (Eggerthella_lenta_14A.CDS.889_CDS or Eggerthella_lenta_14A.CDS.889) and (Eggerthella_lenta_14A.CDS.2578_CDS or Eggerthella_lenta_14A.CDS.2578) and (Eggerthella_lenta_14A.CDS.1496_CDS or Eggerthella_lenta_14A.CDS.1496) and (Eggerthella_lenta_14A.CDS.2154 or Eggerthella_lenta_14A.CDS.2154_CDS) and (Eggerthella_lenta_14A.CDS.1951_CDS or Eggerthella_lenta_14A.CDS.1951) and (Eggerthella_lenta_14A.CDS.2153_CDS or Eggerthella_lenta_14A.CDS.2153) and (Eggerthella_lenta_14A.CDS.2577 or Eggerthella_lenta_14A.CDS.2577_CDS) and (Eggerthella_lenta_14A.CDS.2949_CDS or Eggerthella_lenta_14A.CDS.2949) and (Eggerthella_lenta_14A.CDS.275_CDS or Eggerthella_lenta_14A.CDS.275) and (Eggerthella_lenta_14A.CDS.1501_CDS or Eggerthella_lenta_14A.CDS.1501) and (Eggerthella_lenta_14A.CDS.1707 or Eggerthella_lenta_14A.CDS.1707_CDS) and (Eggerthella_lenta_14A.CDS.1488_CDS or Eggerthella_lenta_14A.CDS.1488) and unknown gene and (Eggerthella_lenta_14A.CDS.125 or Eggerthella_lenta_14A.CDS.125_CDS) and (Eggerthella_lenta_14A.CDS.1498 or Eggerthella_lenta_14A.CDS.1498_CDS) and (Eggerthella_lenta_14A.CDS.1950_CDS or Eggerthella_lenta_14A.CDS.1950) and (Eggerthella_lenta_14A.CDS.1281 or Eggerthella_lenta_14A.CDS.1281_CDS) and (Eggerthella_lenta_14A.CDS.1283 or Eggerthella_lenta_14A.CDS.1283_CDS) and (Eggerthella_lenta_14A.CDS.2518_CDS or Eggerthella_lenta_14A.CDS.2518) and (Eggerthella_lenta_14A.CDS.1953_CDS or Eggerthella_lenta_14A.CDS.1953) and (Eggerthella_lenta_14A.CDS.1499_CDS or Eggerthella_lenta_14A.CDS.1499) and (Eggerthella_lenta_14A.CDS.1532 or Eggerthella_lenta_14A.CDS.1532_CDS) and (Eggerthella_lenta_14A.CDS.2954 or Eggerthella_lenta_14A.CDS.2954_CDS) and (Eggerthella_lenta_14A.CDS.119_CDS or Eggerthella_lenta_14A.CDS.119) and (Eggerthella_lenta_14A.CDS.888_CDS or Eggerthella_lenta_14A.CDS.888) and (Eggerthella_lenta_14A.CDS.2240_CDS or Eggerthella_lenta_14A.CDS.2240) and (Eggerthella_lenta_14A.CDS.1279 or Eggerthella_lenta_14A.CDS.1279_CDS) and (Eggerthella_lenta_14A.CDS.1947 or Eggerthella_lenta_14A.CDS.1947_CDS) and (Eggerthella_lenta_14A.CDS.2241_CDS or Eggerthella_lenta_14A.CDS.2241) and (Eggerthella_lenta_14A.CDS.1952 or Eggerthella_lenta_14A.CDS.1952_CDS) and (Eggerthella_lenta_14A.CDS.156 or Eggerthella_lenta_14A.CDS.156_CDS) and (Eggerthella_lenta_14A.CDS.1536_CDS or Eggerthella_lenta_14A.CDS.1536) and (Eggerthella_lenta_14A.CDS.142 or Eggerthella_lenta_14A.CDS.142_CDS) and (Eggerthella_lenta_14A.CDS.1502_CDS or Eggerthella_lenta_14A.CDS.1502) and unknown gene and (Eggerthella_lenta_14A.CDS.1493_CDS or Eggerthella_lenta_14A.CDS.1493) and (Eggerthella_lenta_14A.CDS.118_CDS or Eggerthella_lenta_14A.CDS.118) and (Eggerthella_lenta_14A.CDS.1282_CDS or Eggerthella_lenta_14A.CDS.1282) and (Eggerthella_lenta_14A.CDS.915_CDS or Eggerthella_lenta_14A.CDS.915) and (Eggerthella_lenta_14A.CDS.1495 or Eggerthella_lenta_14A.CDS.1495_CDS) and (Eggerthella_lenta_14A.CDS.1494_CDS or Eggerthella_lenta_14A.CDS.1494) and (Eggerthella_lenta_14A.CDS.2626 or Eggerthella_lenta_14A.CDS.2626_CDS) and (Eggerthella_lenta_14A.CDS.783_CDS or Eggerthella_lenta_14A.CDS.783) and (Eggerthella_lenta_14A.CDS.971_CDS or Eggerthella_lenta_14A.CDS.971) and (Eggerthella_lenta_14A.CDS.466_CDS or Eggerthella_lenta_14A.CDS.466) and (Eggerthella_lenta_14A.CDS.2817 or Eggerthella_lenta_14A.CDS.2817_CDS) and (Eggerthella_lenta_14A.CDS.2524 or Eggerthella_lenta_14A.CDS.2524_CDS) and (Eggerthella_lenta_14A.CDS.1948 or Eggerthella_lenta_14A.CDS.1948_CDS) and (Eggerthella_lenta_14A.CDS.355_CDS or Eggerthella_lenta_14A.CDS.355) and (Eggerthella_lenta_14A.CDS.2151_CDS or Eggerthella_lenta_14A.CDS.2151) and (Eggerthella_lenta_14A.CDS.2612_CDS or Eggerthella_lenta_14A.CDS.2612) and (Eggerthella_lenta_14A.CDS.187 or Eggerthella_lenta_14A.CDS.187_CDS) and unknown gene and (Eggerthella_lenta_14A.CDS.1490 or Eggerthella_lenta_14A.CDS.1490_CDS) and (Eggerthella_lenta_14A.CDS.3323 or Eggerthella_lenta_14A.CDS.3323_CDS) and (Eggerthella_lenta_14A.CDS.1491_CDS or Eggerthella_lenta_14A.CDS.1491) and (Eggerthella_lenta_14A.CDS.1500_CDS or Eggerthella_lenta_14A.CDS.1500) and (Eggerthella_lenta_14A.CDS.1487_CDS or Eggerthella_lenta_14A.CDS.1487) and (Eggerthella_lenta_14A.CDS.2758_CDS or Eggerthella_lenta_14A.CDS.2758) and (Eggerthella_lenta_14A.CDS.274_CDS or Eggerthella_lenta_14A.CDS.274) and (Eggerthella_lenta_14A.CDS.805_CDS or Eggerthella_lenta_14A.CDS.805) and (Eggerthella_lenta_14A.CDS.467_CDS or Eggerthella_lenta_14A.CDS.467) and (Eggerthella_lenta_14A.CDS.204_CDS or Eggerthella_lenta_14A.CDS.204) and (Eggerthella_lenta_14A.CDS.1387_CDS or Eggerthella_lenta_14A.CDS.1387) and (Eggerthella_lenta_14A.CDS.1284_CDS or Eggerthella_lenta_14A.CDS.1284) and (Eggerthella_lenta_14A.CDS.2647 or Eggerthella_lenta_14A.CDS.2647_CDS) and (Eggerthella_lenta_14A.CDS.1489 or Eggerthella_lenta_14A.CDS.1489_CDS) and (Eggerthella_lenta_14A.CDS.2759_CDS or Eggerthella_lenta_14A.CDS.2759) | -
RNA transcription | → RNA transcription | cytosol | - | unknown gene and (Eggerthella_lenta_14A.CDS.3063 or Eggerthella_lenta_14A.CDS.3063_CDS) and (Eggerthella_lenta_14A.CDS.3064_CDS or Eggerthella_lenta_14A.CDS.3064) and (Eggerthella_lenta_14A.CDS.139_CDS or Eggerthella_lenta_14A.CDS.139) and unknown gene and (Eggerthella_lenta_14A.CDS.122_CDS or Eggerthella_lenta_14A.CDS.122) and (Eggerthella_lenta_14A.CDS.1626 or Eggerthella_lenta_14A.CDS.1626_CDS) and (Eggerthella_lenta_14A.CDS.1280_CDS or Eggerthella_lenta_14A.CDS.1280) and unknown gene and (Eggerthella_lenta_14A.CDS.3506_CDS or Eggerthella_lenta_14A.CDS.3506) and unknown genes and (Eggerthella_lenta_14A.CDS.195_CDS or Eggerthella_lenta_14A.CDS.195) | -
Boundary reactions, cytosol, leaves the system: 4-Hydroxy-benzyl alcohol; 5-deoxyribose; KDO(2)-lipid IV(A) with laurate; teichuronic acid (GlcA + GalNac, 45 repeating unit).
Boundary reactions, extracellular space, both ways: meso-2,6-Diaminoheptanedioate; 2-Oxobutanoate; 4-Aminobutanoate; Acetate; Adenosine; Adenosylcobalamin; L-alanine; L-alanyl-L-aspartate; L-alanyl-L-glutamine; L-alanyl-L-glutamate; L-alanylglycine; L-alanyl-L-histidine; L-alanyl-L-leucine; L-alanyl-L-threonine; Allantoin; L-arginine; L-asparagine; arsenite; arsenate; Biotin; benzoate; Benzamide; calcium(2+); Cob(I)alamin; Cob(II)alamin; Cadmium; L-cysteinylglycine; Choline; Choline sulfate; Chloride; Carbon dioxide; Co2+; L-Carnitine; cytosine; Cu2+; Dopamine; Fe2+; Fe3+; Folate; Formate; Fumarate; L-glutamine; L-glutamate; Glycyl-L-asparagine; Glycyl-L-aspartate; Glycerol 3-phosphate; Gly-Cys; Glycyl-L-glutamine; Glycyl-L-glutamate; Glycylleucine; Glycyl-L-methionine; Glycylphenylalanine; Glycylproline; Glycyl-L-tyrosine; proton; Hydrogen; Water; Hg2+; Hypoxanthine; L-isoleucine; potassium; L-lactate; L-leucine; D-Methionine; L-methionine; L-methionyl-L-alanine; L-methionine-R-sulfoxide; L-Methionine Sulfoxide; magnesium; Mn2+; Menaquinone 7; Menaquinone 8; m-Tyramine; Sodium; Ammonium; NMN; Nitrite; Nitrate; O2; octadecanoate (n-C18:0); Ornithine; Lead; L-phenylalanine; Protoheme; hydrogenphosphate; (R)-Pantothenate; Diphosphate; L-proline; Riboflavin; L-serine; Siroheme; sulfate; Spermidine; Succinate; Thiamin; L-tryptophan; L-tyrosine; uracil; L-valine; Xanthine; Zinc.
Boundary reactions, cytosol, both ways: Produced biomass; Peptidoglycan polymer (n-1 subunits).

Genes: Eggerthella_lenta_14A.CDS.176, Eggerthella_lenta_14A.CDS.176_CDS, Eggerthella_lenta_14A.CDS.2957, Eggerthella_lenta_14A.CDS.2957_CDS, Eggerthella_lenta_14A.CDS.3301, Eggerthella_lenta_14A.CDS.3301_CDS, Eggerthella_lenta_14A.CDS.3293_CDS, Eggerthella_lenta_14A.CDS.3293, Eggerthella_lenta_14A.CDS.3356_CDS, Eggerthella_lenta_14A.CDS.3356, Eggerthella_lenta_14A.CDS.198, Eggerthella_lenta_14A.CDS.198_CDS, Eggerthella_lenta_14A.CDS.3360, Eggerthella_lenta_14A.CDS.3360_CDS, Eggerthella_lenta_14A.CDS.2845_CDS, Eggerthella_lenta_14A.CDS.2845, Eggerthella_lenta_14A.CDS.177, Eggerthella_lenta_14A.CDS.177_CDS, Eggerthella_lenta_14A.CDS.3211_CDS, Eggerthella_lenta_14A.CDS.3211, Eggerthella_lenta_14A.CDS.138_CDS, Eggerthella_lenta_14A.CDS.138, Eggerthella_lenta_14A.CDS.1703_CDS, Eggerthella_lenta_14A.CDS.1703, Eggerthella_lenta_14A.CDS.1932, Eggerthella_lenta_14A.CDS.1932_CDS, Eggerthella_lenta_14A.CDS.1654, Eggerthella_lenta_14A.CDS.1654_CDS, Eggerthella_lenta_14A.CDS.2558, Eggerthella_lenta_14A.CDS.2558_CDS, Eggerthella_lenta_14A.CDS.3098, Eggerthella_lenta_14A.CDS.3098_CDS, Eggerthella_lenta_14A.CDS.3357, Eggerthella_lenta_14A.CDS.3357_CDS, Eggerthella_lenta_14A.CDS.3361, Eggerthella_lenta_14A.CDS.3361_CDS, Eggerthella_lenta_14A.CDS.2849, Eggerthella_lenta_14A.CDS.2152, Eggerthella_lenta_14A.CDS.2152_CDS, Eggerthella_lenta_14A.CDS.1815_CDS, Eggerthella_lenta_14A.CDS.2899_CDS, Eggerthella_lenta_14A.CDS.2899, Eggerthella_lenta_14A.CDS.1815, Eggerthella_lenta_14A.CDS.2849_CDS, Eggerthella_lenta_14A.CDS.1497_CDS, Eggerthella_lenta_14A.CDS.1497, Eggerthella_lenta_14A.CDS.2579, Eggerthella_lenta_14A.CDS.2579_CDS, Eggerthella_lenta_14A.CDS.1503_CDS, Eggerthella_lenta_14A.CDS.1503, Eggerthella_lenta_14A.CDS.2372_CDS, Eggerthella_lenta_14A.CDS.2372, Eggerthella_lenta_14A.CDS.88_CDS, Eggerthella_lenta_14A.CDS.88, Eggerthella_lenta_14A.CDS.1492, Eggerthella_lenta_14A.CDS.1492_CDS, Eggerthella_lenta_14A.CDS.825, Eggerthella_lenta_14A.CDS.825_CDS, Eggerthella_lenta_14A.CDS.2844, Eggerthella_lenta_14A.CDS.2844_CDS, Eggerthella_lenta_14A.CDS.889_CDS, Eggerthella_lenta_14A.CDS.889, Eggerthella_lenta_14A.CDS.2578_CDS, Eggerthella_lenta_14A.CDS.2578, Eggerthella_lenta_14A.CDS.1496_CDS, Eggerthella_lenta_14A.CDS.1496, Eggerthella_lenta_14A.CDS.2154, Eggerthella_lenta_14A.CDS.2154_CDS, Eggerthella_lenta_14A.CDS.1951_CDS, Eggerthella_lenta_14A.CDS.1951, Eggerthella_lenta_14A.CDS.2153_CDS, Eggerthella_lenta_14A.CDS.2153, Eggerthella_lenta_14A.CDS.2577, Eggerthella_lenta_14A.CDS.2577_CDS, Eggerthella_lenta_14A.CDS.2949_CDS, Eggerthella_lenta_14A.CDS.2949, Eggerthella_lenta_14A.CDS.275_CDS, Eggerthella_lenta_14A.CDS.275, Eggerthella_lenta_14A.CDS.1501_CDS, Eggerthella_lenta_14A.CDS.1501, Eggerthella_lenta_14A.CDS.1707, Eggerthella_lenta_14A.CDS.1707_CDS, Eggerthella_lenta_14A.CDS.1488_CDS, Eggerthella_lenta_14A.CDS.1488, Eggerthella_lenta_14A.CDS.125, Eggerthella_lenta_14A.CDS.125_CDS, Eggerthella_lenta_14A.CDS.1498, Eggerthella_lenta_14A.CDS.1498_CDS, Eggerthella_lenta_14A.CDS.1950_CDS, Eggerthella_lenta_14A.CDS.1950, Eggerthella_lenta_14A.CDS.1281, Eggerthella_lenta_14A.CDS.1281_CDS, Eggerthella_lenta_14A.CDS.1283, Eggerthella_lenta_14A.CDS.1283_CDS, Eggerthella_lenta_14A.CDS.2518_CDS, Eggerthella_lenta_14A.CDS.2518, Eggerthella_lenta_14A.CDS.1953_CDS, Eggerthella_lenta_14A.CDS.1953, Eggerthella_lenta_14A.CDS.1499_CDS, Eggerthella_lenta_14A.CDS.1499, Eggerthella_lenta_14A.CDS.1532, Eggerthella_lenta_14A.CDS.1532_CDS, Eggerthella_lenta_14A.CDS.2954, Eggerthella_lenta_14A.CDS.2954_CDS, Eggerthella_lenta_14A.CDS.119_CDS, Eggerthella_lenta_14A.CDS.119, Eggerthella_lenta_14A.CDS.888_CDS, Eggerthella_lenta_14A.CDS.888, Eggerthella_lenta_14A.CDS.2240_CDS, Eggerthella_lenta_14A.CDS.2240, Eggerthella_lenta_14A.CDS.1279, Eggerthella_lenta_14A.CDS.1279_CDS, Eggerthella_lenta_14A.CDS.1947, Eggerthella_lenta_14A.CDS.1947_CDS, Eggerthella_lenta_14A.CDS.2241_CDS, Eggerthella_lenta_14A.CDS.2241, Eggerthella_lenta_14A.CDS.1952, Eggerthella_lenta_14A.CDS.1952_CDS, Eggerthella_lenta_14A.CDS.156, Eggerthella_lenta_14A.CDS.156_CDS, Eggerthella_lenta_14A.CDS.1536_CDS, Eggerthella_lenta_14A.CDS.1536, Eggerthella_lenta_14A.CDS.142, Eggerthella_lenta_14A.CDS.142_CDS, Eggerthella_lenta_14A.CDS.1502_CDS, Eggerthella_lenta_14A.CDS.1502, Eggerthella_lenta_14A.CDS.1493_CDS, Eggerthella_lenta_14A.CDS.1493, Eggerthella_lenta_14A.CDS.118_CDS, Eggerthella_lenta_14A.CDS.118, Eggerthella_lenta_14A.CDS.1282_CDS, Eggerthella_lenta_14A.CDS.1282, Eggerthella_lenta_14A.CDS.915_CDS, Eggerthella_lenta_14A.CDS.915, Eggerthella_lenta_14A.CDS.1495, Eggerthella_lenta_14A.CDS.1495_CDS, Eggerthella_lenta_14A.CDS.1494_CDS, Eggerthella_lenta_14A.CDS.1494, Eggerthella_lenta_14A.CDS.2626, Eggerthella_lenta_14A.CDS.2626_CDS, Eggerthella_lenta_14A.CDS.783_CDS, Eggerthella_lenta_14A.CDS.783, Eggerthella_lenta_14A.CDS.971_CDS, Eggerthella_lenta_14A.CDS.971, Eggerthella_lenta_14A.CDS.466_CDS, Eggerthella_lenta_14A.CDS.466, Eggerthella_lenta_14A.CDS.2817, Eggerthella_lenta_14A.CDS.2817_CDS, Eggerthella_lenta_14A.CDS.2524, Eggerthella_lenta_14A.CDS.2524_CDS, Eggerthella_lenta_14A.CDS.1948, Eggerthella_lenta_14A.CDS.1948_CDS, Eggerthella_lenta_14A.CDS.355_CDS, Eggerthella_lenta_14A.CDS.355, Eggerthella_lenta_14A.CDS.2151_CDS, Eggerthella_lenta_14A.CDS.2151, Eggerthella_lenta_14A.CDS.2612_CDS, Eggerthella_lenta_14A.CDS.2612, Eggerthella_lenta_14A.CDS.187, Eggerthella_lenta_14A.CDS.187_CDS, Eggerthella_lenta_14A.CDS.1490, Eggerthella_lenta_14A.CDS.1490_CDS, Eggerthella_lenta_14A.CDS.3323, Eggerthella_lenta_14A.CDS.3323_CDS, Eggerthella_lenta_14A.CDS.1491_CDS, Eggerthella_lenta_14A.CDS.1491, Eggerthella_lenta_14A.CDS.1500_CDS, Eggerthella_lenta_14A.CDS.1500, Eggerthella_lenta_14A.CDS.1487_CDS, Eggerthella_lenta_14A.CDS.1487, Eggerthella_lenta_14A.CDS.2758_CDS, Eggerthella_lenta_14A.CDS.2758, Eggerthella_lenta_14A.CDS.274_CDS, Eggerthella_lenta_14A.CDS.274, Eggerthella_lenta_14A.CDS.805_CDS, Eggerthella_lenta_14A.CDS.805, Eggerthella_lenta_14A.CDS.467_CDS, Eggerthella_lenta_14A.CDS.467, Eggerthella_lenta_14A.CDS.204_CDS, Eggerthella_lenta_14A.CDS.204, Eggerthella_lenta_14A.CDS.1387_CDS, Eggerthella_lenta_14A.CDS.1387, Eggerthella_lenta_14A.CDS.1284_CDS, Eggerthella_lenta_14A.CDS.1284, Eggerthella_lenta_14A.CDS.2647, Eggerthella_lenta_14A.CDS.2647_CDS, Eggerthella_lenta_14A.CDS.1489, Eggerthella_lenta_14A.CDS.1489_CDS, Eggerthella_lenta_14A.CDS.2759_CDS, Eggerthella_lenta_14A.CDS.2759, Eggerthella_lenta_14A.CDS.3063, Eggerthella_lenta_14A.CDS.3063_CDS, Eggerthella_lenta_14A.CDS.3064_CDS, Eggerthella_lenta_14A.CDS.3064, Eggerthella_lenta_14A.CDS.139_CDS, Eggerthella_lenta_14A.CDS.139, Eggerthella_lenta_14A.CDS.122_CDS, Eggerthella_lenta_14A.CDS.122, Eggerthella_lenta_14A.CDS.1626, Eggerthella_lenta_14A.CDS.1626_CDS, Eggerthella_lenta_14A.CDS.1280_CDS, Eggerthella_lenta_14A.CDS.1280, Eggerthella_lenta_14A.CDS.3506_CDS, Eggerthella_lenta_14A.CDS.3506, Eggerthella_lenta_14A.CDS.195_CDS, Eggerthella_lenta_14A.CDS.195